# MDP0000933138 targets (part 2 of 8)

Organism: Malus domestica
Source: PlantRegMap
Method: promoter scan with the factor's binding motif, no further support

Genes with the motif in their promoter, continued:
MDP0000429824, MDP0000590598, MDP0000319708, MDP0000131603, MDP0000124719, MDP0000162677, MDP0000754298, MDP0000188384, MDP0000578467, MDP0000142975, MDP0000225941, MDP0000846032, MDP0000838395, MDP0000503672, MDP0000252308, MDP0000259993, MDP0000250597, MDP0000628105, MDP0000520656, MDP0000233751, MDP0000205786, MDP0000213004, MDP0000765663, MDP0000187471, MDP0000119967,
MDP0000217706, MDP0000131266, MDP0000184753, MDP0000131659, MDP0000799442, MDP0000270414, MDP0000767304, MDP0000073044, MDP0000849514, MDP0000176049, MDP0000278118, MDP0000195381, MDP0000643943, MDP0000213757, MDP0000354324, MDP0000351322, MDP0000147787, MDP0000062802, MDP0000151947, MDP0000125405, MDP0000289874, MDP0000026750, MDP0000252362, MDP0000196856, MDP0000473907,
MDP0000365828, MDP0000227120, MDP0000644979, MDP0000164575, MDP0000255452, MDP0000235425, MDP0000574609, MDP0000804928, MDP0000501473, MDP0000225024, MDP0000920559, MDP0000190055, MDP0000288468, MDP0000371724, MDP0000714185, MDP0000426862, MDP0000192603, MDP0000168728, MDP0000813278, MDP0000258868, MDP0000284608, MDP0000321005, MDP0000136709, MDP0000320596, MDP0000782890,
MDP0000881805, MDP0000159359, MDP0000227594, MDP0000759437, MDP0000119610, MDP0000157352, MDP0000201000, MDP0000365908, MDP0000160390, MDP0000298497, MDP0000147428, MDP0000932255, MDP0000134002, MDP0000182455, MDP0000357260, MDP0000174896, MDP0000263444, MDP0000859857, MDP0000173025, MDP0000193366, MDP0000465399, MDP0000222913, MDP0000707995, MDP0000134330, MDP0000811991,
MDP0000225209, MDP0000122554, MDP0000309680, MDP0000322896, MDP0000348219, MDP0000346808, MDP0000306427, MDP0000255711, MDP0000168376, MDP0000208667, MDP0000931426, MDP0000547732, MDP0000278354, MDP0000187512, MDP0000195091, MDP0000292654, MDP0000320366, MDP0000138643, MDP0000240515, MDP0000127140, MDP0000725603, MDP0000205026, MDP0000898514, MDP0000292640, MDP0000869779,
MDP0000918737, MDP0000225980, MDP0000162900, MDP0000297820, MDP0000285326, MDP0000645618, MDP0000245551, MDP0000841490, MDP0000250077, MDP0000195559, MDP0000857170, MDP0000625060, MDP0000491662, MDP0000282003, MDP0000134646, MDP0000688900, MDP0000205158, MDP0000199562, MDP0000182231, MDP0000352240, MDP0000362318, MDP0000526036, MDP0000248712, MDP0000717680, MDP0000272957,
MDP0000123699, MDP0000301884, MDP0000785391, MDP0000251758, MDP0000174383, MDP0000658649, MDP0000881503, MDP0000773674, MDP0000655892, MDP0000859800, MDP0000140641, MDP0000672486, MDP0000771561, MDP0000275757, MDP0000349138, MDP0000950559, MDP0000148316, MDP0000156012, MDP0000643679, MDP0000318266, MDP0000529203, MDP0000222013, MDP0000165310, MDP0000302570, MDP0000224925,
MDP0000311304, MDP0000174537, MDP0000525527, MDP0000273740, MDP0000477371, MDP0000320870, MDP0000135609, MDP0000886002, MDP0000268130, MDP0000180038, MDP0000155723, MDP0000366981, MDP0000301141, MDP0000199836, MDP0000182660, MDP0000197433, MDP0000122651, MDP0000140237, MDP0000120034, MDP0000229941, MDP0000778359, MDP0000172375, MDP0000763497, MDP0000950137, MDP0000176388,
MDP0000596919, MDP0000323330, MDP0000132362, MDP0000329239, MDP0000770759, MDP0000128295, MDP0000304620, MDP0000146214, MDP0000293619, MDP0000320295, MDP0000346840, MDP0000186167, MDP0000799945, MDP0000125194, MDP0000318887, MDP0000595961, MDP0000298575, MDP0000948733, MDP0000380194, MDP0000121627, MDP0000310897, MDP0000259231, MDP0000195966, MDP0000508371, MDP0000415894,
MDP0000901801, MDP0000770418, MDP0000253447, MDP0000837884, MDP0000315122, MDP0000763960, MDP0000812407, MDP0000311597, MDP0000134441, MDP0000274320, MDP0000496792, MDP0000284260, MDP0000187037, MDP0000195904, MDP0000204836, MDP0000320429, MDP0000139433, MDP0000235103, MDP0000580803, MDP0000808464, MDP0000286716, MDP0000318352, MDP0000299522, MDP0000171604, MDP0000139270,
MDP0000158139, MDP0000150650, MDP0000268525, MDP0000875320, MDP0000855950, MDP0000131032, MDP0000126481, MDP0000777125, MDP0000120921, MDP0000264311, MDP0000358743, MDP0000468881, MDP0000290747, MDP0000277778, MDP0000153251, MDP0000377482, MDP0000137498, MDP0000916880, MDP0000249258, MDP0000121625, MDP0000257862, MDP0000545221, MDP0000592543, MDP0000312559, MDP0000392668,
MDP0000676744, MDP0000264424, MDP0000569169, MDP0000345985, MDP0000174599, MDP0000295032, MDP0000156346, MDP0000123667, MDP0000832297, MDP0000186949, MDP0000133507, MDP0000205889, MDP0000232866, MDP0000274272, MDP0000206482, MDP0000418193, MDP0000826455, MDP0000604089, MDP0000260519, MDP0000604628, MDP0000743459, MDP0000145463, MDP0000194322, MDP0000282259, MDP0000145890,
MDP0000931057, MDP0000438753, MDP0000167228, MDP0000830054, MDP0000161037, MDP0000223109, MDP0000157871, MDP0000148738, MDP0000272079, MDP0000885010, MDP0000320156, MDP0000127419, MDP0000291148, MDP0000136533, MDP0000275840, MDP0000620433, MDP0000309283, MDP0000221082, MDP0000663501, MDP0000336695, MDP0000228522, MDP0000135617, MDP0000305929, MDP0000279600, MDP0000534647,
MDP0000275389, MDP0000206586, MDP0000228255, MDP0000189815, MDP0000238035, MDP0000210852, MDP0000596458, MDP0000138600, MDP0000595299, MDP0000270459, MDP0000306680, MDP0000021998, MDP0000167016, MDP0000283933, MDP0000780769, MDP0000319618, MDP0000157043, MDP0000139739, MDP0000889482, MDP0000123562, MDP0000320566, MDP0000918577, MDP0000189807, MDP0000668354, MDP0000205769,
MDP0000175796, MDP0000173300, MDP0000697407, MDP0000234462, MDP0000233110, MDP0000226548, MDP0000262802, MDP0000901478, MDP0000143717, MDP0000144780, MDP0000141381, MDP0000791532, MDP0000282740, MDP0000751442, MDP0000232532, MDP0000280087, MDP0000140854, MDP0000122464, MDP0000265733, MDP0000279205, MDP0000496812, MDP0000240437, MDP0000241487, MDP0000685668, MDP0000148586,
MDP0000169388, MDP0000755770, MDP0000569697, MDP0000805075, MDP0000178034, MDP0000826052, MDP0000369052, MDP0000144076, MDP0000764263, MDP0000197003, MDP0000238667, MDP0000680604, MDP0000190112, MDP0000600199, MDP0000729669, MDP0000934840, MDP0000249996, MDP0000149936, MDP0000351138, MDP0000130738, MDP0000857322, MDP0000280865, MDP0000132688, MDP0000698928, MDP0000611602,
MDP0000219355, MDP0000528243, MDP0000300295, MDP0000276319, MDP0000255235, MDP0000256727, MDP0000306338, MDP0000286238, MDP0000394944, MDP0000163943, MDP0000603471, MDP0000568229, MDP0000244330, MDP0000155667, MDP0000146582, MDP0000201700, MDP0000257937, MDP0000413447, MDP0000243498, MDP0000833745, MDP0000161386, MDP0000777008, MDP0000316359, MDP0000368225, MDP0000344928,
MDP0000318500, MDP0000307854, MDP0000307883, MDP0000190284, MDP0000279644, MDP0000609381, MDP0000220264, MDP0000249521, MDP0000167937, MDP0000865414, MDP0000314792, MDP0000481249, MDP0000239694, MDP0000150006, MDP0000128925, MDP0000147538, MDP0000314804, MDP0000119945, MDP0000242611, MDP0000417599, MDP0000180894, MDP0000129015, MDP0000207486, MDP0000251282, MDP0000150085,
MDP0000941598, MDP0000579912, MDP0000156213, MDP0000204791, MDP0000934451, MDP0000239503, MDP0000466420, MDP0000149531, MDP0000413406, MDP0000909160, MDP0000314073, MDP0000799886, MDP0000320213, MDP0000221742, MDP0000249735, MDP0000318431, MDP0000231350, MDP0000288711, MDP0000144294, MDP0000273365, MDP0000251713, MDP0000632666, MDP0000870821, MDP0000130749, MDP0000506753,
MDP0000153205, MDP0000699842, MDP0000748617, MDP0000842189, MDP0000235502, MDP0000166302, MDP0000447286, MDP0000618810, MDP0000433576, MDP0000301515, MDP0000485107, MDP0000310288, MDP0000745654, MDP0000219003, MDP0000898079, MDP0000667499, MDP0000716991, MDP0000478473, MDP0000570816, MDP0000172533, MDP0000166406, MDP0000670560, MDP0000266692, MDP0000305216, MDP0000217098,
MDP0000173036, MDP0000487987, MDP0000203256, MDP0000351308, MDP0000167564, MDP0000240624, MDP0000250829, MDP0000217060, MDP0000181722, MDP0000177542, MDP0000726802, MDP0000164906, MDP0000131161, MDP0000293038, MDP0000254297, MDP0000207346, MDP0000258979, MDP0000836781, MDP0000141928, MDP0000263763, MDP0000137878, MDP0000922741, MDP0000173052, MDP0000903256, MDP0000237908,
MDP0000305167, MDP0000128656, MDP0000356700, MDP0000607421, MDP0000448827, MDP0000675300, MDP0000217823, MDP0000491020, MDP0000670232, MDP0000270146, MDP0000116296, MDP0000214930, MDP0000928674, MDP0000231993, MDP0000131094, MDP0000152733, MDP0000275985, MDP0000253616, MDP0000243237, MDP0000263750, MDP0000154911, MDP0000391769, MDP0000249602, MDP0000320551, MDP0000156184,
MDP0000190504, MDP0000310875, MDP0000222404, MDP0000271781, MDP0000321309, MDP0000213991, MDP0000129858, MDP0000181971, MDP0000408630, MDP0000192244, MDP0000287127, MDP0000756620, MDP0000220601, MDP0000262685, MDP0000623632, MDP0000285734, MDP0000661951, MDP0000284605, MDP0000772107, MDP0000744693, MDP0000148832, MDP0000164409, MDP0000302772, MDP0000133183, MDP0000172418,
MDP0000283767, MDP0000177865, MDP0000211459, MDP0000206073, MDP0000798071, MDP0000263725, MDP0000126756, MDP0000432874, MDP0000219014, MDP0000756536, MDP0000445589, MDP0000357199, MDP0000125388, MDP0000248399, MDP0000223878, MDP0000760685, MDP0000291858, MDP0000181157, MDP0000779202, MDP0000239892, MDP0000243391, MDP0000455180, MDP0000319328, MDP0000513685, MDP0000196339,
MDP0000803773, MDP0000230425, MDP0000146514, MDP0000248104, MDP0000184960, MDP0000358244, MDP0000134947, MDP0000217128, MDP0000880912, MDP0000621864, MDP0000157497, MDP0000623806, MDP0000474570, MDP0000138752, MDP0000119880, MDP0000273852, MDP0000224018, MDP0000867324, MDP0000771204, MDP0000145879, MDP0000228681, MDP0000382746, MDP0000265100, MDP0000154728, MDP0000608975,
MDP0000121583, MDP0000329147, MDP0000656802, MDP0000564427, MDP0000245553, MDP0000261857, MDP0000124555, MDP0000193176, MDP0000233781, MDP0000189503, MDP0000759402, MDP0000151345, MDP0000245319, MDP0000218467, MDP0000211241, MDP0000260097, MDP0000687034, MDP0000136194, MDP0000262639, MDP0000323123, MDP0000204900, MDP0000713958, MDP0000764262, MDP0000174305, MDP0000155307,
MDP0000930429, MDP0000200820, MDP0000328370, MDP0000290121, MDP0000215279, MDP0000185594, MDP0000311561, MDP0000171311, MDP0000280500, MDP0000231718, MDP0000231748, MDP0000747420, MDP0000364366, MDP0000537361, MDP0000202898, MDP0000143447, MDP0000317079, MDP0000301789, MDP0000626978, MDP0000146360, MDP0000577563, MDP0000702717, MDP0000232623, MDP0000711254, MDP0000930111,
MDP0000120913, MDP0000303601, MDP0000150051, MDP0000270244, MDP0000297953, MDP0000286854, MDP0000208634, MDP0000872204, MDP0000230054, MDP0000641747, MDP0000472894, MDP0000571356, MDP0000789910, MDP0000140519, MDP0000928291, MDP0000871210, MDP0000300497, MDP0000320690, MDP0000793036, MDP0000226104, MDP0000176629, MDP0000291244, MDP0000716102, MDP0000233883, MDP0000820497,
MDP0000249933, MDP0000270526, MDP0000123645, MDP0000483449, MDP0000121526, MDP0000198613, MDP0000241462, MDP0000906542, MDP0000147834, MDP0000227287, MDP0000275507, MDP0000314763, MDP0000292750, MDP0000150884, MDP0000231657, MDP0000092692, MDP0000143462, MDP0000631736, MDP0000229815, MDP0000190460, MDP0000147837, MDP0000811801, MDP0000168430, MDP0000941515, MDP0000298345,
MDP0000194903, MDP0000235421, MDP0000190496, MDP0000219689, MDP0000261612, MDP0000641729, MDP0000874166, MDP0000295085, MDP0000139073, MDP0000128357, MDP0000214165, MDP0000737425, MDP0000181940, MDP0000232957, MDP0000290147, MDP0000841134, MDP0000119642, MDP0000315455, MDP0000795432, MDP0000635687, MDP0000552353, MDP0000358397, MDP0000803520, MDP0000199288, MDP0000698018,
MDP0000610787, MDP0000122497, MDP0000276898, MDP0000300351, MDP0000353281, MDP0000052269, MDP0000300321, MDP0000839291, MDP0000316397, MDP0000356427, MDP0000200070, MDP0000186381, MDP0000294856, MDP0000216227, MDP0000195579, MDP0000137231, MDP0000212407, MDP0000143011, MDP0000231697, MDP0000180284, MDP0000633537, MDP0000878181, MDP0000198602, MDP0000337084, MDP0000185338,
MDP0000215276, MDP0000123432, MDP0000257669, MDP0000145289, MDP0000241032, MDP0000166642, MDP0000287585, MDP0000179216, MDP0000267085, MDP0000225255, MDP0000225406, MDP0000209567, MDP0000252590, MDP0000243585, MDP0000680860, MDP0000469046, MDP0000638242, MDP0000196095, MDP0000256486, MDP0000892276, MDP0000486957, MDP0000359131, MDP0000207708, MDP0000118825, MDP0000939677,
MDP0000309735, MDP0000585511, MDP0000653903, MDP0000323212, MDP0000123927, MDP0000130276, MDP0000525933, MDP0000596814, MDP0000262046, MDP0000177475, MDP0000120830, MDP0000309227, MDP0000191352, MDP0000165298, MDP0000237666, MDP0000232764, MDP0000646963, MDP0000268260, MDP0000947647, MDP0000315206, MDP0000207322, MDP0000298253, MDP0000639820, MDP0000615109, MDP0000371538,
MDP0000254468, MDP0000274694, MDP0000309351, MDP0000312878, MDP0000206966, MDP0000173424, MDP0000197069, MDP0000158815, MDP0000268817, MDP0000866655, MDP0000195053, MDP0000871812, MDP0000185869, MDP0000232058, MDP0000263413, MDP0000246501, MDP0000703971, MDP0000580715, MDP0000705762, MDP0000840674, MDP0000359194, MDP0000449732, MDP0000186531, MDP0000288155, MDP0000194307,
MDP0000216224, MDP0000149218, MDP0000214252, MDP0000159341, MDP0000253541, MDP0000232219, MDP0000247573, MDP0000257662, MDP0000313179, MDP0000529682, MDP0000151563, MDP0000214771, MDP0000242400, MDP0000141155, MDP0000672760, MDP0000130987, MDP0000296331, MDP0000239796, MDP0000543745, MDP0000526341, MDP0000784608, MDP0000285998, MDP0000273706, MDP0000180655, MDP0000120359,
MDP0000126680, MDP0000254648, MDP0000165587, MDP0000145762, MDP0000299198, MDP0000258604, MDP0000239122, MDP0000274685, MDP0000509016, MDP0000133037, MDP0000221924, MDP0000159850, MDP0000687238, MDP0000166235, MDP0000294407, MDP0000031172, MDP0000191083, MDP0000123817, MDP0000337362, MDP0000232586, MDP0000199472, MDP0000137053, MDP0000552270, MDP0000311696, MDP0000830662,
MDP0000187703, MDP0000253174, MDP0000122393, MDP0000225808, MDP0000416522, MDP0000320471, MDP0000286908, MDP0000195460, MDP0000219220, MDP0000317853, MDP0000292604, MDP0000162648, MDP0000281389, MDP0000323357, MDP0000661029, MDP0000278360, MDP0000679367, MDP0000140878, MDP0000258871, MDP0000311532, MDP0000265024, MDP0000275704, MDP0000687695, MDP0000396450, MDP0000350579,
MDP0000285883, MDP0000566593, MDP0000257608, MDP0000261432, MDP0000162315, MDP0000167993, MDP0000282143, MDP0000331149, MDP0000230018, MDP0000941903, MDP0000232004, MDP0000119853, MDP0000234709, MDP0000167046, MDP0000427753, MDP0000233588, MDP0000349171, MDP0000353059, MDP0000290272, MDP0000118739, MDP0000146718, MDP0000184840, MDP0000406864, MDP0000143276, MDP0000286931,
MDP0000120214, MDP0000355440, MDP0000152199, MDP0000163539, MDP0000149916, MDP0000134994, MDP0000268194, MDP0000261512, MDP0000945338, MDP0000352376, MDP0000208081, MDP0000268101, MDP0000296782, MDP0000139613, MDP0000285237, MDP0000151248, MDP0000288445, MDP0000266204, MDP0000137042, MDP0000151892, MDP0000356821, MDP0000902642, MDP0000327971, MDP0000922842, MDP0000162292,
MDP0000835643, MDP0000174426, MDP0000189610, MDP0000269840, MDP0000196375, MDP0000172297, MDP0000170583, MDP0000142242, MDP0000223735, MDP0000697237, MDP0000417542, MDP0000269081, MDP0000194613, MDP0000378229, MDP0000261143, MDP0000164868, MDP0000185659, MDP0000262757, MDP0000506239, MDP0000176133, MDP0000277643, MDP0000197354, MDP0000304480, MDP0000213018, MDP0000354533,
MDP0000120191, MDP0000148221, MDP0000222196, MDP0000134087, MDP0000352921, MDP0000343963, MDP0000226472, MDP0000277167, MDP0000136030, MDP0000281695, MDP0000813339, MDP0000132723, MDP0000540495, MDP0000168614, MDP0000132736, MDP0000123242, MDP0000184294, MDP0000187157, MDP0000235170, MDP0000226817, MDP0000212672, MDP0000167082, MDP0000069451, MDP0000293482, MDP0000492221,
MDP0000304527, MDP0000200756, MDP0000258481, MDP0000147493, MDP0000790649, MDP0000485776, MDP0000310268, MDP0000184067, MDP0000286910, MDP0000273104, MDP0000272319, MDP0000892795, MDP0000753748, MDP0000720815, MDP0000924612, MDP0000225791, MDP0000169112, MDP0000333337, MDP0000359348, MDP0000341307, MDP0000251604, MDP0000322170, MDP0000337032, MDP0000505247, MDP0000120526,
MDP0000296799, MDP0000903083, MDP0000245379, MDP0000588940, MDP0000201785, MDP0000883049, MDP0000182852, MDP0000215269, MDP0000167955, MDP0000015509, MDP0000479546, MDP0000757641, MDP0000570444, MDP0000752388, MDP0000084184, MDP0000854457, MDP0000185797, MDP0000308806, MDP0000500210, MDP0000140963, MDP0000291592, MDP0000200059, MDP0000246857, MDP0000242235, MDP0000203391,
MDP0000161903, MDP0000303400, MDP0000400031, MDP0000303875, MDP0000262687, MDP0000213421, MDP0000340465, MDP0000599805, MDP0000213392, MDP0000356723, MDP0000228839, MDP0000164814, MDP0000181626, MDP0000204628, MDP0000299114, MDP0000125673, MDP0000810260, MDP0000259632, MDP0000296416, MDP0000201429, MDP0000255599, MDP0000166425, MDP0000321496, MDP0000286077, MDP0000694009,
MDP0000215990, MDP0000179854, MDP0000122958, MDP0000582901, MDP0000289397, MDP0000293845, MDP0000688878, MDP0000932407, MDP0000158836, MDP0000179847, MDP0000265416, MDP0000291102, MDP0000125524, MDP0000124576, MDP0000733884, MDP0000609114, MDP0000216173, MDP0000568497, MDP0000178428, MDP0000125742, MDP0000171580, MDP0000189281, MDP0000159058, MDP0000275314, MDP0000685813,
MDP0000196639, MDP0000200682, MDP0000423544, MDP0000218246, MDP0000801284, MDP0000183662, MDP0000183174, MDP0000195139, MDP0000301800, MDP0000307080, MDP0000295520, MDP0000422690, MDP0000282000, MDP0000290042, MDP0000322567, MDP0000253236, MDP0000229414, MDP0000836961, MDP0000181521, MDP0000161920, MDP0000798757, MDP0000168559, MDP0000278738, MDP0000289783, MDP0000264453,
MDP0000246887, MDP0000753637, MDP0000131133, MDP0000242568, MDP0000293071, MDP0000158963, MDP0000608722, MDP0000752464, MDP0000194793, MDP0000744678, MDP0000230919, MDP0000162628, MDP0000716315, MDP0000174352, MDP0000565184, MDP0000631583, MDP0000761511, MDP0000154549, MDP0000180763, MDP0000282431, MDP0000029168, MDP0000496370, MDP0000149124, MDP0000306058, MDP0000293165,
MDP0000137073, MDP0000194035, MDP0000288419, MDP0000297534, MDP0000242986, MDP0000299861, MDP0000789750, MDP0000136501, MDP0000356017, MDP0000325761, MDP0000301957, MDP0000039653, MDP0000255415, MDP0000951395, MDP0000295782, MDP0000502378, MDP0000251984, MDP0000147770, MDP0000296519, MDP0000135723, MDP0000165936, MDP0000184646, MDP0000177988, MDP0000666176, MDP0000182646,
MDP0000163229, MDP0000375005, MDP0000202751, MDP0000879104, MDP0000443290, MDP0000557633, MDP0000431572, MDP0000138232, MDP0000227084, MDP0000629053, MDP0000790376, MDP0000269293, MDP0000273435, MDP0000323036, MDP0000418876, MDP0000846455, MDP0000168974, MDP0000873276, MDP0000260722, MDP0000166449, MDP0000358572, MDP0000135084, MDP0000269977, MDP0000184877, MDP0000349972,
MDP0000121598, MDP0000174449, MDP0000646467, MDP0000037814, MDP0000265619, MDP0000133306, MDP0000243967, MDP0000194603, MDP0000887896, MDP0000128016, MDP0000193004, MDP0000303291, MDP0000367745, MDP0000262221, MDP0000309220, MDP0000327886, MDP0000379391, MDP0000120948, MDP0000269361, MDP0000311788, MDP0000253499, MDP0000123828, MDP0000229742, MDP0000227031, MDP0000136699,
MDP0000834915, MDP0000793264, MDP0000812195, MDP0000251259, MDP0000260557, MDP0000176410, MDP0000771887, MDP0000296346, MDP0000139025, MDP0000252658, MDP0000140424, MDP0000695510, MDP0000141675, MDP0000172476, MDP0000307996, MDP0000179288, MDP0000213531, MDP0000728006, MDP0000317679, MDP0000273764, MDP0000688041, MDP0000631393, MDP0000272848, MDP0000021909, MDP0000163684,
MDP0000235613, MDP0000158146, MDP0000253160, MDP0000218952, MDP0000333807, MDP0000149385, MDP0000565846, MDP0000226115, MDP0000227742, MDP0000169874, MDP0000227955, MDP0000693156, MDP0000528616, MDP0000154467, MDP0000175309, MDP0000319405, MDP0000133266, MDP0000308206, MDP0000658409, MDP0000939679, MDP0000158578, MDP0000302321, MDP0000200600, MDP0000671884, MDP0000381011,
MDP0000813996, MDP0000233192, MDP0000539485, MDP0000311884, MDP0000177022, MDP0000388529, MDP0000211193, MDP0000275110, MDP0000299688, MDP0000206392, MDP0000305502, MDP0000006982, MDP0000307943, MDP0000177179, MDP0000613988, MDP0000172127, MDP0000147322, MDP0000148389, MDP0000302892, MDP0000276763, MDP0000226913, MDP0000195428, MDP0000263460, MDP0000303455, MDP0000189006,
MDP0000163159, MDP0000891117, MDP0000185799, MDP0000239496, MDP0000248475, MDP0000835337, MDP0000148857, MDP0000888425, MDP0000148212, MDP0000189558, MDP0000399807, MDP0000294727, MDP0000821699, MDP0000934638, MDP0000935120, MDP0000216491, MDP0000296128, MDP0000169599, MDP0000642260, MDP0000275743, MDP0000212411, MDP0000949587, MDP0000741065, MDP0000251295, MDP0000291489,
MDP0000122922, MDP0000315130, MDP0000651107, MDP0000523653, MDP0000865717, MDP0000006177, MDP0000279943, MDP0000138847, MDP0000343311, MDP0000137803, MDP0000036388, MDP0000217633, MDP0000614608, MDP0000220285, MDP0000808163, MDP0000798771, MDP0000749708, MDP0000020509, MDP0000290182, MDP0000303241, MDP0000288143, MDP0000225965, MDP0000574053, MDP0000356564, MDP0000053169,
MDP0000449744, MDP0000221957, MDP0000460074, MDP0000238100, MDP0000595477, MDP0000378984, MDP0000913255, MDP0000165778, MDP0000319102, MDP0000202475, MDP0000150502, MDP0000127625, MDP0000665469, MDP0000348311, MDP0000181608, MDP0000470441, MDP0000334395, MDP0000128541, MDP0000297764, MDP0000157230, MDP0000173375, MDP0000134389, MDP0000135787, MDP0000157327, MDP0000136104,
MDP0000252158, MDP0000284815, MDP0000353911, MDP0000142434, MDP0000290143, MDP0000637083, MDP0000146675, MDP0000906801, MDP0000171924, MDP0000943640, MDP0000606493, MDP0000222098, MDP0000291955, MDP0000254741, MDP0000188460, MDP0000877171, MDP0000127502, MDP0000694363, MDP0000283274, MDP0000226112, MDP0000144307, MDP0000891542, MDP0000750318, MDP0000130988, MDP0000348003,
MDP0000449615, MDP0000308680, MDP0000195759, MDP0000168440, MDP0000182344, MDP0000269679, MDP0000172493, MDP0000265485, MDP0000906732, MDP0000409732, MDP0000119836, MDP0000218232, MDP0000123045, MDP0000229219, MDP0000348422, MDP0000311726, MDP0000162579, MDP0000279433, MDP0000128562, MDP0000455346, MDP0000939633, MDP0000885639, MDP0000784513, MDP0000332899, MDP0000311989,
MDP0000358038, MDP0000123719, MDP0000311156, MDP0000314577, MDP0000229755, MDP0000355769, MDP0000166476, MDP0000787701, MDP0000852747, MDP0000306227, MDP0000285242, MDP0000346031, MDP0000178691, MDP0000321182, MDP0000733399, MDP0000147124, MDP0000498419, MDP0000580732, MDP0000291345, MDP0000136777, MDP0000267538, MDP0000644930, MDP0000125771, MDP0000445996, MDP0000891893,
MDP0000398093, MDP0000191032, MDP0000138914, MDP0000319156, MDP0000214879, MDP0000285955, MDP0000865703, MDP0000658332, MDP0000357064, MDP0000179397, MDP0000187794, MDP0000449662, MDP0000712586, MDP0000273634, MDP0000270582, MDP0000662634, MDP0000865961, MDP0000158558, MDP0000361173, MDP0000304836, MDP0000876794, MDP0000425135, MDP0000160504, MDP0000725469, MDP0000254208,
MDP0000252459, MDP0000260839, MDP0000381552, MDP0000201747, MDP0000231034, MDP0000244980, MDP0000361887, MDP0000138477, MDP0000318054, MDP0000204606, MDP0000308157, MDP0000662303, MDP0000175487, MDP0000332436, MDP0000308148, MDP0000442206, MDP0000273384, MDP0000189736, MDP0000391241, MDP0000202140, MDP0000410116, MDP0000464704, MDP0000229275, MDP0000131307, MDP0000155133,
MDP0000222576, MDP0000263610, MDP0000399295, MDP0000222743, MDP0000365507, MDP0000192888, MDP0000219364, MDP0000468026, MDP0000262289, MDP0000314803, MDP0000319453, MDP0000261156, MDP0000155945, MDP0000872691, MDP0000318293, MDP0000250426, MDP0000346746, MDP0000937454, MDP0000197025, MDP0000170185, MDP0000821959, MDP0000440367, MDP0000222988, MDP0000660702, MDP0000220129,
MDP0000782661, MDP0000135865, MDP0000822752, MDP0000289400, MDP0000198181, MDP0000167214, MDP0000288876, MDP0000217835, MDP0000134742, MDP0000270746, MDP0000260824, MDP0000816151, MDP0000897742, MDP0000313068, MDP0000471442, MDP0000203666, MDP0000358291, MDP0000175446, MDP0000253656, MDP0000164086, MDP0000255162, MDP0000201205, MDP0000756448, MDP0000766591, MDP0000270038,
MDP0000137919, MDP0000230215, MDP0000177168, MDP0000553278, MDP0000129830, MDP0000218020, MDP0000135966, MDP0000358916, MDP0000855334, MDP0000255506, MDP0000212123, MDP0000183828, MDP0000895594, MDP0000202823, MDP0000279107, MDP0000134397, MDP0000265706, MDP0000315710, MDP0000127324, MDP0000290620, MDP0000630768, MDP0000161397, MDP0000930530, MDP0000684571, MDP0000745503,
MDP0000898448, MDP0000790363, MDP0000255255, MDP0000203668, MDP0000156582, MDP0000780740, MDP0000231391, MDP0000541905, MDP0000215219, MDP0000608985, MDP0000224661, MDP0000141461, MDP0000563240, MDP0000315369, MDP0000213240, MDP0000515505, MDP0000290577, MDP0000685255, MDP0000293245, MDP0000176668, MDP0000846265, MDP0000493881, MDP0000155610, MDP0000653817, MDP0000252859,
MDP0000213999, MDP0000216861, MDP0000599042, MDP0000827125, MDP0000245699, MDP0000753750, MDP0000270083, MDP0000640764, MDP0000428049, MDP0000275050, MDP0000174930, MDP0000285151, MDP0000131669, MDP0000252873, MDP0000849116, MDP0000258367, MDP0000514115, MDP0000187980, MDP0000149505, MDP0000123956, MDP0000243523, MDP0000308574, MDP0000285733, MDP0000409061, MDP0000192432,
MDP0000431522, MDP0000247661, MDP0000275454, MDP0000215527, MDP0000253645, MDP0000280442, MDP0000169226, MDP0000251002, MDP0000362056, MDP0000190265, MDP0000306302, MDP0000918616, MDP0000207491, MDP0000244752, MDP0000217159, MDP0000121840, MDP0000284965, MDP0000848905, MDP0000337931, MDP0000521305, MDP0000120337, MDP0000166590, MDP0000122783, MDP0000297887, MDP0000237793,
MDP0000922552, MDP0000123709, MDP0000197731, MDP0000186494, MDP0000693325, MDP0000297225, MDP0000136645, MDP0000951615, MDP0000293613, MDP0000070128, MDP0000350646, MDP0000687814, MDP0000126939, MDP0000239956, MDP0000205938, MDP0000182823, MDP0000529688, MDP0000143841, MDP0000365712, MDP0000366552, MDP0000222413, MDP0000281173, MDP0000214283, MDP0000341277, MDP0000842796,
MDP0000702098, MDP0000449352, MDP0000261503, MDP0000268640, MDP0000307032, MDP0000300921, MDP0000235663, MDP0000315959, MDP0000252635, MDP0000341657, MDP0000254940, MDP0000602145, MDP0000897736, MDP0000195675, MDP0000709066, MDP0000156219, MDP0000031416, MDP0000223003, MDP0000129837, MDP0000208457, MDP0000622594, MDP0000792906, MDP0000210023, MDP0000261311, MDP0000725398,
MDP0000759922, MDP0000239946, MDP0000215737, MDP0000284758, MDP0000308878, MDP0000172587, MDP0000333376, MDP0000171022, MDP0000052608, MDP0000134703, MDP0000203543, MDP0000760940, MDP0000194050, MDP0000199305, MDP0000308194, MDP0000321302, MDP0000688456, MDP0000213984, MDP0000213184, MDP0000221335, MDP0000319279, MDP0000183164, MDP0000254762, MDP0000162520, MDP0000693030,
MDP0000176956, MDP0000321541, MDP0000258451, MDP0000300517, MDP0000208410, MDP0000202957, MDP0000296261, MDP0000277135, MDP0000286448, MDP0000587459, MDP0000306931, MDP0000120408, MDP0000267783, MDP0000146449, MDP0000807972, MDP0000915401, MDP0000124114, MDP0000563591, MDP0000316002, MDP0000252637, MDP0000229939, MDP0000265036, MDP0000169246, MDP0000210996, MDP0000158020,
MDP0000320080, MDP0000229527, MDP0000191432, MDP0000676216, MDP0000228772, MDP0000343602, MDP0000299820, MDP0000938038, MDP0000220177, MDP0000431792, MDP0000471520, MDP0000165845, MDP0000557876, MDP0000341275, MDP0000216053, MDP0000259621, MDP0000133735, MDP0000132202, MDP0000936873, MDP0000699409, MDP0000164683, MDP0000140949, MDP0000706741, MDP0000229611, MDP0000699607,
MDP0000121474, MDP0000234659, MDP0000312793, MDP0000895626, MDP0000732076, MDP0000729750, MDP0000899280, MDP0000308970, MDP0000160077, MDP0000413935, MDP0000244791, MDP0000320539, MDP0000192765, MDP0000259172, MDP0000537153, MDP0000119653, MDP0000144997, MDP0000368915, MDP0000199072, MDP0000596287, MDP0000295263, MDP0000702557, MDP0000773851, MDP0000773166, MDP0000461188,
MDP0000221713, MDP0000906146, MDP0000155278, MDP0000638375, MDP0000285050, MDP0000303529, MDP0000332078, MDP0000225341, MDP0000919355, MDP0000184049, MDP0000274300, MDP0000324950, MDP0000228862, MDP0000235118, MDP0000358651, MDP0000174388, MDP0000452572, MDP0000309095, MDP0000189513, MDP0000302115, MDP0000185385, MDP0000136189, MDP0000305463, MDP0000209568, MDP0000251551,
MDP0000303610, MDP0000120668, MDP0000131346, MDP0000202131, MDP0000211931, MDP0000687016, MDP0000037573, MDP0000250330, MDP0000293182, MDP0000457380, MDP0000141678, MDP0000184159, MDP0000248362, MDP0000628470, MDP0000163798, MDP0000328320, MDP0000220731, MDP0000276962, MDP0000201129, MDP0000281114, MDP0000166414, MDP0000444205, MDP0000252629, MDP0000183172, MDP0000199604,
MDP0000212156, MDP0000581271, MDP0000149551, MDP0000620125, MDP0000198797, MDP0000601580, MDP0000479287, MDP0000848959, MDP0000278448, MDP0000216296, MDP0000766241, MDP0000518885, MDP0000244422, MDP0000145990, MDP0000217509, MDP0000519305, MDP0000165516, MDP0000812430, MDP0000423436, MDP0000333691, MDP0000786620, MDP0000124873, MDP0000123619, MDP0000138821, MDP0000350949,
MDP0000226302, MDP0000243935, MDP0000145960, MDP0000315519, MDP0000422760, MDP0000174103, MDP0000231837, MDP0000238119, MDP0000320845, MDP0000147418, MDP0000201682, MDP0000317249, MDP0000202363, MDP0000139637, MDP0000169398, MDP0000268505, MDP0000197826, MDP0000459204, MDP0000216026, MDP0000313081, MDP0000281533, MDP0000305371, MDP0000285115, MDP0000455844, MDP0000777828
